Type II secretion/Type IV pili in Haliangium ochraceum DSM 14365

Genome GCF_000024805.1 (Myxococcota); 17 of 27 orthologous groups present.

- GspC, Type II secretion system/type IV pili GspC/PulC/PilP protein, contains PDZ domain (COG3031): HOCH_RS07535 (WP_012826719.1, 214 aa), HOCH_RS12735 (WP_012827748.1, 317 aa), HOCH_RS29140 (WP_012830930.1, 198 aa), HOCH_RS40900 (WP_012825755.1, 421 aa)
- GspD, Type II/type III secretion systems/type IV pilus secretin GspD/PulD/PilQ/YscC/InvG/EscC/HrcC,GspD/ SctC family (COG1450): HOCH_RS12740 (WP_045118921.1, 836 aa)
- GspE, Type II secretion system/type IV pilus assembly ATPase GspE/PulE/PilB (COG2804): HOCH_RS00375 (WP_012825341.1, 285 aa), HOCH_RS12745 (WP_199351154.1, 603 aa), HOCH_RS18275 (WP_045119124.1, 828 aa), HOCH_RS21120 (WP_012829369.1, 479 aa), HOCH_RS23910 (WP_012829916.1, 563 aa), HOCH_RS31755 (WP_012831451.1, 497 aa), HOCH_RS34320 (WP_012825291.1, 244 aa)
- GspF, Type II secretion system/type IV pilus membrane platform protein GspF/PulF/PilC (COG1459): HOCH_RS12750 (WP_012827751.1, 412 aa), HOCH_RS23900 (WP_012829914.1, 403 aa)
- GspL, Type II secretion system/type IV pilus alignment protein GspL/PulL/PilM (COG4972): HOCH_RS01270 (WP_012825516.1, 348 aa), HOCH_RS12780 (WP_012827757.1, 589 aa)
- GspM, Type II secretion system/type IV pilus alignment protein GspM/PulM/PilN (COG3166): HOCH_RS01275 (WP_012825517.1, 210 aa)
- GspO, Type II secretion system/type IV prepilin peptidase GspO/PulO/PilD (COG1989): HOCH_RS02165 (WP_012825695.1, 320 aa)
- GspO, Type II secretion system/type IV prepilin peptidase GspO/PulO/PilD (COG2165): HOCH_RS01090 (WP_012825480.1, 216 aa), HOCH_RS12760 (WP_096058357.1, 301 aa), HOCH_RS41295 (WP_012827752.1, 153 aa), HOCH_RS42895 (WP_012829250.1, 183 aa), HOCH_RS42900 (WP_012829251.1, 188 aa)
- ComE, Type II secretion system/DNA uptake membrane channel ComE/HofQ (COG4796): HOCH_RS34430 (WP_152629427.1, 1255 aa)
- PulJ, Type II secretion system protein PulJ/XcpW (COG4795): HOCH_RS12770 (WP_012827755.1, 237 aa)
- PilO, Type II secretion system/type IV pilus alignment protein PilO (COG3167): HOCH_RS01280 (WP_012825518.1, 221 aa), HOCH_RS12785 (WP_012827758.1, 193 aa)
- PilF, Type IV pilus assembly pilotin PilF, contains TPR repeats (COG3063): HOCH_RS12185 (WP_012827636.1, 441 aa), HOCH_RS12230 (WP_045118902.1, 1024 aa), HOCH_RS17460 (WP_012828658.1, 283 aa), HOCH_RS22815 (WP_199350892.1, 1382 aa), HOCH_RS26735 (WP_045119424.1, 1078 aa), HOCH_RS27040 (WP_012830518.1, 2316 aa), HOCH_RS29620 (WP_045119533.1, 2597 aa), HOCH_RS32280 (WP_012831557.1, 422 aa), HOCH_RS34330 (WP_012825323.1, 377 aa), HOCH_RS34990 (WP_012826431.1, 1429 aa), HOCH_RS35400 (WP_012827194.1, 884 aa), HOCH_RS35545 (WP_012827531.1, 679 aa)
- PilT, Type IV pilus retraction ATPase PilT/PilU (COG2805): HOCH_RS23905 (WP_012829915.1, 366 aa), HOCH_RS31535 (WP_012831406.1, 361 aa)
- PilV, Type IV pilus minor pilin/pseudopilin PilV (COG4967): HOCH_RS01100 (WP_012825482.1, 170 aa), HOCH_RS12765 (WP_012827754.1, 263 aa)
- PilW, Type IV pilus minor pilin/pseudopilin PilW (COG4966): HOCH_RS01095 (WP_012825481.1, 421 aa)
- PilX, Type IV pilus assembly protein PilX (COG4726): HOCH_RS01110 (WP_152629424.1, 231 aa)
- PilY1, Type IV pilus tip-associated adhesin PilY1 (COG3419): HOCH_RS01105 (WP_012825483.1, 829 aa)
Not found in this genome: EpsS (COG6003), FimT (COG4970), GspN (COG6001), GspS (COG6002), FimV (COG3170), PilA (COG4969), PilE (COG4968), PilJ (COG6004), PilX2 (COG6006), PilY2 (COG6005)
